A KEGG organism pathway
Organism: Corynebacterium halotolerans (Prokaryotes > Bacteria > Actinomycetota > Corynebacterium)
Derived from the reference map by orthology, which does not show that the pathway is active here.

[Interactions and regulation (reference wiring, genes placed by orthology)]
  A605_00305 [penP] inhibits beta-Lactam antibiotics.
  beta-Lactam antibiotics inhibits A605_09490 [ftsI].

[Genes]
  A605_12925: hypothetical protein [K01207; EC 3.2.1.52]
  A605_00305: beta-lactamase [K17836; EC 3.5.2.6]
  A605_09490: penicillin-binding protein [K03587; EC 3.4.16.4]

This pathway is beta-Lactam resistance - Corynebacterium halotolerans.
KEGG pathway chn01501
Class: Human Diseases > Drug resistance: antimicrobial
